Heme synthesis in Lactobacillus rhamnosus ERR1203919
Subsystem of AGORA2 Lactobacillus rhamnosus ERR1203919, a genome-scale metabolic model of Lactobacillus rhamnosus ERR1203919, version 2.01. It holds 7 reactions and 1 gene.
Reactions are grouped by the subsystem they have in other AGORA2 strains.

1. Ferrochelatase, Cytosol
   Fe2+ + Protoporphyrin -> 2 H+ + Protoheme  (cytoplasm)
   Genes: ERR1203919.contigs.RAST.CDS.898
   MetaNetX MNXR70157

2. glutamate-1-semialdehyde aminotransferase, EC 5.4.3.8
   L-Glutamate 1-semialdehyde <-> 5-Amino-4-oxopentanoate  (cytoplasm)
   MetaNetX MNXR2422

3. Porphobilinogen Synthase, EC 4.2.1.24
   2 5-Amino-4-oxopentanoate -> 2 H2O + H+ + Porphobilinogen  (cytoplasm)
   Rhea 24067; KEGG R00036; MetaNetX MNXR103095

4. Hydroxymethylbilane Synthase, EC 2.5.1.61, 4.3.1.8
   H2O + 4 Porphobilinogen -> Hydroxymethylbilane + 4 Ammonium  (cytoplasm)
   Rhea 13188; KEGG R00084; MetaNetX MNXR100658

5. Uroporphyrinogen-Iii Synthase, EC 4.2.1.75
   Hydroxymethylbilane -> H2O + Uroporphyrinogen III  (cytoplasm)
   KEGG R03165; MetaNetX MNXR105139

6. Uroporphyrinogen Decarboxylase (Uroporphyrinogen Iii), EC 4.1.1.37
   4 H+ + Uroporphyrinogen III -> 4 CO2 + Coproporphyrinogen III  (cytoplasm)
   KEGG R03197; MetaNetX MNXR105140

7. Coproporphyrinogen Oxidase (O2 Required), EC 1.3.3.3
   Coproporphyrinogen III + 2 H+ + O2 -> 2 CO2 + 2 H2O + Protoporphyrinogen IX  (cytoplasm)
   Rhea 18260; KEGG R03220; MetaNetX MNXR96880